Bifidobacterium longum W13

Carbohydrate-active enzymes of this genome, by CAZy family (locus or protein name [GenBank protein]).
Taxonomy ID: 216816
Lineage: cellular organisms; Bacteria; Bacillati; Actinomycetota; Actinomycetes; Bifidobacteriales; Bifidobacteriaceae; Bifidobacterium
Glycoside Hydrolases (GH) in 61 proteins; GlycosylTransferases (GT) in 22 proteins; Carbohydrate Esterases (CE) in 1 proteins; Carbohydrate-Binding Modules (CBM) in 11 proteins

GH2
  M1764_06435 [UPW85780.1]
  M1764_08200 [UPW86101.1]
GH3
  M1764_06700 [UPW85827.1]
  M1764_03495 [UPW87015.1]
  M1764_00165 (fragment) [UPW87325.1]
GH5
  M1764_02305 [UPW86798.1]
  M1764_03490 [UPW87014.1]
GH13
  M1764_09245 [UPW86284.1]
  M1764_00335 [UPW86447.1]
  M1764_08520 [UPW86157.1]
  M1764_06020 [UPW85708.1]
  M1764_09220 (fragment) [UPW86281.1]
  M1764_09215 (fragment) [UPW86280.1]
  M1764_01120 (fragment) [UPW86583.1]
  M1764_09275 (GtfA) [UPW86290.1]
GH18
  M1764_03500 [UPW87016.1]
GH20
  M1764_02860 [UPW86898.1]
GH25
  M1764_04715 [UPW87229.1]
GH25+CBM13
  M1764_00650 [UPW86503.1]
GH27
  M1764_00575 [UPW86488.1]
GH30
  M1764_02295 (fragment) [UPW86797.1]
GH30+CBM13
  M1764_00485 [UPW86471.1]
GH31
  M1764_09300 [UPW86295.1]
  M1764_09200 [UPW86277.1]
  M1764_02870 [UPW86900.1]
GH32
  M1764_03125 [UPW86947.1]
GH36
  M1764_00305 [UPW86442.1]
GH38
  M1764_03470 [UPW87010.1]
  M1764_03465 [UPW87009.1]
GH42
  M1764_07400 [UPW85955.1]
  M1764_07875 [UPW86041.1]
GH43
  M1764_00435 [UPW86461.1]
  M1764_09140 [UPW86267.1]
  M1764_08690 [UPW86188.1]
  M1764_00440 [UPW86462.1]
  M1764_00490 [UPW86472.1]
GH43+CBM22+CBM91
  M1764_01135 [UPW86585.1]
GH43+GH43
  M1764_00445 [UPW86463.1]
GH51
  M1764_07390 [UPW85954.1]
  M1764_09310 [UPW86297.1]
  M1764_01535 [UPW86657.1]
GH65
  M1764_08215 [UPW86104.1]
GH77
  M1764_09225 (MalQ) [UPW86282.1]
  M1764_01300 (MalQ) [UPW86612.1]
GH85
  M1764_03510 (fragment) [UPW87268.1]
GH101+CBM32
  M1764_08885 [UPW86222.1]
GH112
  M1764_01675 (GnpA) [UPW86683.1]
GH121
  M1764_08695 [UPW86189.1]
GH125
  M1764_03530 [UPW87020.1]
GH127
  M1764_00560 [UPW86485.1]
  M1764_08700 (Hypba1) [UPW86190.1]
GH129
  M1764_05635 [UPW85634.1]
GH136
  M1764_02285 [UPW86795.1]
GH146
  M1764_09395 [UPW86310.1]
GH172
  M1764_07310 [UPW85938.1]
GH184
  M1764_05955 [UPW85695.1]
GHnc
  M1764_07710 [UPW86014.1]
GT2
  M1764_09455 [UPW86320.1]
  M1764_00215 [UPW86425.1]
  M1764_00640 [UPW86501.1]
  M1764_08780 [UPW86204.1]
  M1764_00765 (fragment) [UPW86520.1]
  M1764_00790 [UPW86525.1]
  M1764_00785 [UPW86524.1]
  M1764_07790 [UPW86029.1]
  M1764_02795 [UPW86886.1]
  M1764_01865 [UPW86716.1]
  M1764_01875 [UPW86718.1]
GT4
  M1764_07060 [UPW85894.1]
  M1764_00780 [UPW86523.1]
  M1764_07765 [UPW86024.1]
  M1764_05625 (GlgA) [UPW85632.1]
GT28
  M1764_03430 [UPW87003.1]
GT35
  M1764_09600 [UPW86349.1]
GT51
  M1764_09010 [UPW86243.1]
  M1764_07655 [UPW86004.1]
GT119
  M1764_03425 (FtsW) [UPW87002.1]
  M1764_09550 [UPW86339.1]
GTnc
  M1764_06590 [UPW85808.1]
CE9
  M1764_03575 [UPW87029.1]
CBM22+GH43+CBM6
  M1764_01130 [UPW86584.1]
CBM48+GH13
  M1764_06550 (GlgB) [UPW85800.1]
  M1764_01315 (GlgX) [UPW86615.1]
  M1764_06460 (GlgX) [UPW87292.1]
CBM50
  M1764_03365 [UPW86990.1]